Purine metabolism in unclassified Alistipes (metagenomic species pangenome msp_1209)
Subsystem of Gut microbiome atlas model msp_1209, a genome-scale metabolic model of unclassified Alistipes (metagenomic species pangenome msp_1209). It holds 31 reactions.
The model file names no subsystems; reactions are grouped by the subsystem or pathway that their identifiers have in BiGG, VMH, KEGG or MetaCyc, so a group may be only a fragment of its pathway.

1. ATP pyrophosphate-lyase (cyclizing), EC 4.6.1.1
   ATP -> PPi + cAMP  (cytosol)

2. ATP:AMP phosphotransferase, EC 2.7.4.3
   ATP + AMP <-> 2 ADP  (cytosol)

3. Adenosine 5'-monophosphate phosphohydrolase, EC 3.1.3.5, 3.1.3.5
   H2O + AMP -> Phosphate + H+ + Adenosine  (cytosol)

4. ATP:adenosine 5'-phosphotransferase, EC 2.7.1.20, 2.7.1.74
   ATP + Adenosine -> ADP + AMP  (cytosol)

5. Adenosine:orthophosphate ribosyltransferase, EC 2.4.2.1
   Phosphate + H+ + Adenosine <-> Adenine + Ribose 1-phosphate  (cytosol)

6. Deoxyadenosine:orthophosphate ribosyltransferase, EC 2.4.2.1, 2.4.2.4
   Phosphate + H+ + Deoxyadenosine <-> Adenine + deoxyribose-1-phosphate  (cytosol)

7. Deoxyguanosine:orthophosphate ribosyltransferase, EC 2.4.2.1, 2.4.2.4
   Phosphate + H+ + Deoxyguanosine <-> Guanine + deoxyribose-1-phosphate  (cytosol)

8. guanosine:orthophosphate ribosyltransferase, EC 2.4.2.1, 2.4.2.15
   Phosphate + H+ + Guanosine <-> Guanine + Ribose 1-phosphate  (cytosol)

9. inosine:orthophosphate ribosyltransferase, EC 2.4.2.1, 2.4.2.15
   Phosphate + H+ + Inosine <-> HYXN + Ribose 1-phosphate  (cytosol)

10. Deoxyinosine:orthophosphate ribosyltransferase, EC 2.4.2.1, 2.4.2.4
   Phosphate + H+ + Deoxyinosine <-> HYXN + deoxyribose-1-phosphate  (cytosol)

11. Xanthosine:orthophosphate ribosyltransferase, EC 2.4.2.1
   Phosphate + H+ + Xanthosine <-> XAN + Ribose 1-phosphate  (cytosol)

12. ATP:GTP 3'-pyrophosphotransferase, EC 2.7.6.5
   ATP + GTP -> AMP + Guanosine 5'-triphosphate,3'-diphosphate  (cytosol)

13. GTP pyrophosphate-lyase (cyclizing), EC 4.6.1.1, 4.6.1.2
   GTP -> PPi + cGMP  (cytosol)

14. 5-Phosphoribosylamine:pyrophosphate phosphoribosyltransferase, EC 2.4.2.14
   H2O + L-Glutamine + PRPP -> PPi + L-Glutamate + 5-Phosphoribosylamine  (cytosol)

15. 5-Phospho-D-ribosylamine:glycine ligase (ADP-forming), EC 6.3.4.13
   ATP + Glycine + 5-Phosphoribosylamine -> ADP + Phosphate + H+ + GAR  (cytosol)

16. Inosine 5'-monophosphate phosphohydrolase, EC 3.1.3.5, 3.1.3.5
   H2O + IMP -> Phosphate + H+ + Inosine  (cytosol)

17. IMP:NAD+ oxidoreductase, EC 1.1.1.205
   H2O + NAD + IMP <-> NADH + H+ + XMP  (cytosol)

18. Xanthosine-5'-phosphate:ammonia ligase (AMP-forming), EC 6.3.4.1, 6.3.5.2
   ATP + NH3 + XMP <-> PPi + AMP + H+ + GMP  (cytosol)

19. ATP:(d)GMP phosphotransferase, EC 2.7.4.8
   ATP + GMP <-> ADP + GDP  (cytosol)

20. Guanosine 5'-monophosphate phosphohydrolase, EC 3.1.3.5, 3.1.3.5
   H2O + GMP -> Phosphate + H+ + Guanosine  (cytosol)

21. Xanthosine-5'-phosphate:L-glutamine amido-ligase (AMP-forming), EC 6.3.5.2
   H2O + ATP + L-Glutamine + XMP -> PPi + AMP + L-Glutamate + H+ + GMP  (cytosol)

22. Xanthosine 5'-phosphate phosphohydrolase, EC 3.1.3.5, 3.1.3.5
   H2O + XMP -> Phosphate + H+ + Xanthosine  (cytosol)

23. IMP:L-aspartate ligase (GDP-forming), EC 6.3.4.4
   GTP + L-Aspartate + IMP <-> Phosphate + GDP + 2 H+ + Adenylosuccinate  (cytosol)

24. N6-(1,2-Dicarboxyethyl)AMP AMP-lyase, EC 4.3.2.2
   Adenylosuccinate <-> AMP + Fumarate  (cytosol)

25. 2'-Deoxyguanosine 5'-monophosphate phosphohydrolase, EC 3.1.3.5, 3.1.3.5
   H2O + dGMP -> Phosphate + H+ + Deoxyguanosine  (cytosol)

26. dGTP triphosphohydrolase, EC 3.1.5.1
   H+ + Deoxyguanosine + Triphosphate -> H2O + dGTP  (cytosol)

27. 5'-Phosphoribosylformylglycinamide:L-glutamine amido-ligase, EC 6.3.5.3
   H2O + ATP + L-Glutamine + N-Formyl-GAR -> ADP + Phosphate + L-Glutamate + H+ + 5'-Phosphoribosylformylglycinamidine  (cytosol)

28. 2-(Formamido)-N1-(5-phosphoribosyl)acetamidine cyclo-ligase, EC 6.3.3.1
   ATP + 5'-Phosphoribosylformylglycinamidine <-> ADP + Phosphate + H+ + AIR  (cytosol)

29. 1-(5-Phosphoribosyl)-5-amino-4-carboxyimidazole:L-aspartate ligase, EC 6.3.2.6
   ATP + L-Aspartate + 5'-Phosphoribosyl-4-carboxy-5-aminoimidazole -> ADP + Phosphate + 2 H+ + SAICAR  (cytosol)

30. Ribonucleotide reductase: GDP, EC 1.17.4.1
   GDP + trdrd -> H2O + dGDP + trdox  (cytosol)

31. Ribonucleotide reductase: GTP, EC 1.17.4.2
   GTP + trdrd -> H2O + dGTP + trdox  (cytosol)